Organism: Pelistega europaea. Proteins placed by automatic annotation (unreviewed entries).

Sub-pathway: L-homocysteine from S-adenosyl-L-homocysteine
Step 1 of 1: adenosylhomocysteinase (EC 3.13.2.1). Genes: ahcY (HKX40_09625, A0A7Y4P5D1)
  S-adenosyl-L-homocysteine + H2O = L-homocysteine + adenosine [RHEA:21708]

Pathway: L-homocysteine biosynthesis (amino-acid biosynthesis) in Pelistega europaea.
